EMBL GEMs Pseudodesulfovibrio piezophilus C1TLV30 type strain C1TLV30: Glycolysis / Gluconeogenesis
Organism: Pseudodesulfovibrio piezophilus C1TLV30 type strain C1TLV30
18 reactions and 26 genes.
The model file names no subsystems; reactions are grouped by the subsystem or pathway that their identifiers have in BiGG, VMH, KEGG or MetaCyc, so a group may be only a fragment of its pathway.

- Ethanol + NADP+ ⇌ Acetaldehyde + H+ + NADPH in the cytosol. Alcohol dehydrogenase (ethanol, NADP) (EC 1.1.1.1, 1.1.1.184, 1.1.1.2), encoded by WP_015413573.1.
- D-Glycerate 2-phosphate ⇌ H2O + Phosphoenolpyruvate in the cytosol. Enolase (EC 4.2.1.11), encoded by WP_015415098.1.
- ADP + H+ + Phosphoenolpyruvate → ATP + Pyruvate in the cytosol. Pyruvate kinase (EC 2.7.1.40), encoded by WP_015414869.1 or WP_015414888.1.
- L-Lactate + NAD+ ⇌ H+ + NADH + Pyruvate in the cytosol. L-lactate dehydrogenase (EC 1.1.1.27), encoded by WP_015416100.1.
- ATP + H2O + Pyruvate → AMP + 2 H+ + Phosphoenolpyruvate + Phosphate in the cytosol. Phosphoenolpyruvate synthase (EC 2.7.9.2), encoded by WP_015413713.1 or WP_015413988.1 or WP_015416192.1.
- D-Fructose 1,6-bisphosphate ⇌ Dihydroxyacetone phosphate + Glyceraldehyde 3-phosphate in the cytosol. Fructose-bisphosphate aldolase (EC 4.1.2.13), encoded by WP_015414717.1 or WP_015416017.1.
- Dihydroxyacetone phosphate ⇌ Glyceraldehyde 3-phosphate in the cytosol. Triose-phosphate isomerase (EC 5.3.1.1), encoded by WP_015413740.1 or WP_015413741.1.
- D-Fructose 6-phosphate ⇌ Dihydroxyacetone + Glyceraldehyde 3-phosphate in the cytosol. Fructose 6-phosphate aldolase (EC 4.1.2), no gene assigned.
- Glyceraldehyde 3-phosphate + NAD+ + Phosphate ⇌ 3-Phospho-D-glyceroyl phosphate + H+ + NADH in the cytosol. Glyceraldehyde-3-phosphate dehydrogenase (EC 1.2.1.59), encoded by WP_015413779.1.
- 3-Phospho-D-glyceroyl phosphate + H+ + NADPH → Glyceraldehyde 3-phosphate + NADP+ + Phosphate in the cytosol. Glyceraldehyde-3-phosphate dehydrogenase (NAD(P)+) (phosphorylating) (EC 1.2.1.59), encoded by WP_015413779.1.
- 3-Phospho-D-glycerate + ATP ⇌ 3-Phospho-D-glyceroyl phosphate + ADP in the cytosol. Phosphoglycerate kinase (EC 2.7.2.3), encoded by WP_015413740.1.
- D-Fructose 1,6-bisphosphate + H2O → D-Fructose 6-phosphate + Phosphate in the cytosol. Fructose-bisphosphatase (EC 3.1.3.11), encoded by WP_015413610.1 or WP_015415786.1.
- D-Glucose 6-phosphate ⇌ D-Fructose 6-phosphate in the cytosol. Glucose-6-phosphate isomerase (EC 5.3.1.9), encoded by WP_015415201.1.
- ATP + D-Glucose → ADP + D-Glucose 6-phosphate + H+ in the cytosol. Hexokinase (D-glucose:ATP) (EC 2.7.1.2), encoded by WP_015413522.1.
- D-Glycerate 2-phosphate ⇌ 3-Phospho-D-glycerate in the cytosol. Phosphoglycerate mutase (EC 5.4.2.12), encoded by WP_015413398.1 or WP_015413537.1 or WP_015413640.1 or WP_015416493.1 or WP_083863072.1.
- Glycogen + Phosphate → D-Glucose 1-phosphate in the cytosol. Glycogen phosphorylase, encoded by WP_015416287.1 or WP_015416290.1.
- ATP + D-Glucose 1-phosphate + H+ → ADPglucose + Diphosphate in the cytosol. Glucose-1-phosphate adenylyltransferase (EC 2.7.7.27), encoded by WP_015414127.1.
- ADPglucose → ADP + Glycogen + H+ in the cytosol. Glycogen synthase (ADPGlc) (EC 2.4.1.21), encoded by WP_015415968.1.